A KEGG organism pathway
Organism: Thiomicrolovo sulfuroxydans (Prokaryotes > Bacteria > Campylobacterota > Thiomicrolovo)
Genes are placed on KEGG's reference pathway by orthology. The organism may not use every step.
Only part of this genome's gene assignments is listed here.

Genes:
  dnaK (LOH54_08755): molecular chaperone DnaK [K04043]
  groL (LOH54_09940): (GenBank) chaperonin GroEL [K04077; EC 5.6.1.7]

The pathway described above: Integrated stress response (ISR) signaling pathway - Thiomicrolovo sulfuroxydans
KEGG pathway tsul04156
Class: Cellular Processes > Cell growth and death
